NAD biosynthesis in Avibacterium paragallinarum FARPER-174

Genome GCF_003864155.1 (Gammaproteobacteria); 2 of 9 orthologous groups present.

- NadR, Nicotinamide mononucleotide adenylyltransferase (COG1056; EC 2.7.7.1): EIA51_RS00690 (WP_035689069.1, 423 aa)
- NadR3, Ribosylnicotinamide kinase (COG3172; EC 2.7.1.22): EIA51_RS00690 (WP_035689069.1, 423 aa)
Not found in this genome: NadB (COG0029), NadA (COG0379), NadC (COG0157), PncB (COG1488), NadD (COG1057), NadE (COG0171), PncC (COG1546)
